Organism: Cereibacter sphaeroides 2.4.1. Proteins placed by automatic annotation (unreviewed entries).

Sub-pathway: protoheme from protoporphyrin-IX
Step 1 of 1: protoporphyrin ferrochelatase (EC 4.98.1.1); coproporphyrin ferrochelatase (EC 4.99.1.9). Genes: HemH (RSP_1197, Q3IYK5)
  heme b + 2 H(+) = protoporphyrin IX + Fe(2+) [RHEA:22584]
  Fe-coproporphyrin III + 2 H(+) = coproporphyrin III + Fe(2+) [RHEA:49572]

Pathway: protoheme biosynthesis (porphyrin-containing compound metabolism) in Cereibacter sphaeroides 2.4.1.
